Peptidoglycan recycling in Pseudomonas jilinensis

Class: Cell wall biogenesis. Proteins placed by automatic annotation (unreviewed entries).

Member: anhydro-N-acetylmuramic acid kinase (EC 2.7.1.170). Genes: anmK (C2846_16395, A0A396RUG9)
  1,6-anhydro-N-acetyl-beta-muramate + ATP + H2O = N-acetyl-D-muramate 6-phosphate + ADP + H(+) [RHEA:24952]
Member: UDP-N-acetylmuramate L-alanyl-gamma-D-glutamyl-meso-2,6-diaminoheptanedioate ligase (EC 6.3.2.45). Genes: mpl (C2846_01215, A0A396S1Z4)
  UDP-N-acetyl-alpha-D-muramate + L-alanyl-gamma-D-glutamyl-meso-2,6-diaminopimelate + ATP = UDP-N-acetyl-alpha-D-muramoyl-L-alanyl-gamma-D-glutamyl-meso-2,6-diaminopimelate + ADP + phosphate + H(+) [RHEA:29563]
Other members. Genes: nagZ (C2846_02745, A0A396SG25)
